A KEGG organism pathway
Organism: Gaoshiqia hydrogeniformans (Prokaryotes > Bacteria > Bacteroidota > Gaoshiqia)
The steps and any description are KEGG's general ones. This genome's genes are matched to them by orthology.
Only part of this genome's gene assignments is listed here.

[Reactions]
  Cys-Gly => Glycine + L-Cysteine. Cys-Gly + H2O <=> L-Cysteine + Glycine (R00899, EC 3.4.13.-). Catalysed by dipeptidase D: ACOIT5_22305.
  R-S-Cysteinylglycine => S-Substituted L-cysteine + Glycine. R-S-Cysteinylglycine + H2O <=> S-Substituted L-cysteine + Glycine (R04951, EC 3.4.13.-). Catalysed by dipeptidase D: ACOIT5_22305.
  NADP+ => NADPH. 6-Phospho-D-gluconate + NADP+ <=> D-Ribulose 5-phosphate + CO2 + NADPH + H+ (R01528, EC 1.1.1.44). Catalysed by 6-phosphogluconate dehydrogenase: gnd (ACOIT5_17590).
  NADP+ => NADPH. beta-D-Glucose 6-phosphate + NADP+ <=> D-Glucono-1,5-lactone 6-phosphate + NADPH + H+ (R02736, EC 1.1.1.363, 1.1.1.49). Catalysed by glucose-6-phosphate 1-dehydrogenase: zwf (ACOIT5_22075).

The pathway described above: Glutathione metabolism - Gaoshiqia hydrogeniformans
KEGG pathway ghy00480
Class: Metabolism > Metabolism of other amino acids
